Iron uptake and transport in root vascular system

Organism: Brachypodium distachyon
Source: Plant Reactome R-BDI-9025727; GO: iron ion transport (GO:0006826)

Inferred computationally, by protein orthology, from the curated rice pathway; names of forms and residue numbers follow that pathway's proteins.

Part of: Response to iron deficiency

Steps (the source gives no order; links and order are inferred where one step's product is used by another), forming a cycle whose starting point here is arbitrary:

Step 1. Fe(III)-DMA influx through YSL15 membrane transporter
Equation: Fe(III)-DMA [extracellular region] → Fe(III)-DMA [cytosol]
Where:
  Fe(III)-DMA = complex of 2'-deoxymugineic acid, Fe3+
Next: step 2

Step 2. Export of Fe(III)-DMA from xylem cell to extracellular space
Equation: Fe(III)-DMA [cytosol] → Fe(III)-DMA [extracellular region]
Next: step 1, step 3, step 4

Step 3. Fe(III)-DMA influx through YSL16 membrane transporter
Equation: Fe(III)-DMA [extracellular region] → Fe(III)-DMA [cytosol]
Catalyst: LOC100826617 [plasma membrane], iron chelate transmembrane transporter activity
Next: step 2

Step 4. Import of Fe(III)-DMA from extracellular space to phloem cell
Equation: Fe(III)-DMA [extracellular region] → Fe(III)-DMA [cytosol]
Next: step 2

Step 5. Export of Fe(II)-NA from xylem cell to extracellular space
Equation: Fe(II)-NA [cytosol] → Fe(II)-NA [extracellular region]
Where:
  Fe(II)-NA = complex of nicotianamine, Fe2+
  nicotianamine = (S,S,S)-nicotianamine
Next: step 6

Step 6. Import of Fe(II)-NA from extracelluar space to phloem cell
Equation: Fe(II)-NA [extracellular region] → Fe(II)-NA [cytosol]
Catalyst: LOC100830952 [plasma membrane], iron-nicotianamine transmembrane transporter activity
Next: step 5

Step 7. DMA efflux mediated by TOM1
Equation: 2'-deoxymugineic acid [cytosol] → 2'-deoxymugineic acid [extracellular region]
Catalyst: LOC100840056 [plasma membrane], transmembrane transporter activity
Follows, from another pathway: Synthesis of DMA (in Mugineic acid biosynthesis)

Step 8. Fe(II) influx through IRT1 membrane transporter
Equation: Fe2+ [extracellular region] → Fe2+ [cytosol]

Step 9. Fe(II) influx through IRT2 membrane transporter
Equation: Fe2+ [extracellular region] → Fe2+ [cytosol]
Catalyst: LOC100830895 [plasma membrane], zinc ion transmembrane transporter activity

Step 10. Fe(II) influx through NRAMP1 membrane transporter
Equation: Fe2+ [extracellular region] → Fe2+ [cytosol]
Catalyst: LOC100826619 [plasma membrane], iron ion transmembrane transporter activity

Step 11. Export of Fe(II) from xylem cell to extracellular space
Equation: Fe2+ [cytosol] → Fe2+ [extracellular region]

Step 12. Import of Fe(II) from extracellular space to phloem cell
Equation: Fe2+ [extracellular region] → Fe2+ [cytosol]
Catalyst: LOC100830895 [plasma membrane], zinc ion transmembrane transporter activity

Step 13. DMA efflux mediated by TOM2
Equation: 2'-deoxymugineic acid [cytosol] → 2'-deoxymugineic acid [extracellular region]
Catalyst: LOC100839651 [plasma membrane], transmembrane transporter activity
Follows, from another pathway: Synthesis of DMA (in Mugineic acid biosynthesis)

Members (6): LOC100826617, LOC100826619, LOC100830895, LOC100830952, LOC100839651, LOC100840056